Sucrose metabolism in Peribacillus loiseleuriae

Class: Glycan biosynthesis. Proteins placed by automatic annotation (unreviewed entries).

Other members. Genes: AC625_02480 (A0A0K9GPB4)
